LOC103323067 targets
Prunus mume, PlantRegMap

Method: promoter motif matches that lie in conserved elements or pass the FunTFBS conservation filter

Targets with a functional binding site (FunTFBS) (42):
LOC103318986 LOC103319058 LOC103319349 LOC103319625 LOC103319868 LOC103320341 LOC103320506 LOC103320611 LOC103321367 LOC103324274 LOC103324667 LOC103326657 LOC103326665 LOC103327175 LOC103327542 LOC103327545 LOC103328751 LOC103331107 LOC103331440 LOC103332706 LOC103332798 LOC103332919 LOC103333819 LOC103333979 LOC103333998
LOC103334141 LOC103335107 LOC103335597 LOC103335598 LOC103335637 LOC103335728 LOC103336599 LOC103337417 LOC103337618 LOC103338201 LOC103338346 LOC103338690 LOC103339882 LOC103341147 LOC103341821 LOC107880539 TRNAL-AAG

Targets with a motif in a conserved element (174):
LOC103321697 LOC103325718 LOC103332420 LOC103330673 LOC103326850 LOC103338743 LOC103336084 LOC103324800 LOC103320954 LOC103325443 LOC103342529 LOC103322030 LOC103320479 LOC103337900 LOC103325946 LOC103328086 LOC103331525 LOC103330512 LOC103340450 LOC103321900 LOC103330120 LOC103338285 LOC103331205 LOC103330085 LOC103332677
LOC103327921 LOC103338555 LOC103342385 LOC103324672 LOC103330858 LOC103326349 LOC103338421 LOC103330542 TRNAR-CCU TRNAK-UUU TRNAK-CUU LOC103320092 LOC103334525 LOC103331857 LOC103322908 LOC103334279 LOC103321588 LOC103331487 LOC103341548 LOC107880525 LOC103328085 LOC103326525 LOC107881568 LOC103318769 LOC103333075
LOC103331829 LOC103330375 LOC103331078 LOC103324524 LOC103331571 LOC103321855 LOC103338875 LOC103328637 LOC103338059 LOC103334872 LOC103325845 LOC103332849 LOC103339683 LOC103330376 LOC103339662 LOC103338058 LOC103330566 LOC103322031 TRNAN-GUU LOC103338381 LOC103339657 LOC103325774 LOC103331521 TRNAG-GCC LOC103318851
LOC103326494 LOC103319412 LOC103319424 LOC103331519 LOC107881224 LOC103342180 LOC103324519 LOC103332699 LOC103320041 LOC103323214 LOC103323243 LOC103339799 LOC103323497 LOC103335962 LOC103327647 LOC103339007 LOC103324525 LOC103338675 LOC103328960 LOC103327864 LOC103340889 LOC103321615 LOC103323251 LOC103340524 LOC103328423
LOC103337685 LOC103333632 LOC103341825 LOC103320941 LOC103338350 LOC103321501 LOC103336784 LOC103320027 LOC103325044 LOC107881256 LOC103331701 LOC103329250 LOC103334802 LOC103326879 LOC103323101 LOC103325555 LOC103336648 LOC103330556 LOC103336947 LOC103323841 LOC103340336 LOC103340747 LOC103337224 LOC103336658 LOC103329502
LOC103341527 LOC103339974 LOC103337391 LOC103335039 LOC103330849 LOC107881578 LOC103328648 LOC103343304 LOC103343950 LOC103337243 LOC103319410 LOC103341623 LOC103331543 LOC103338444 LOC103334491 LOC103320932 LOC103342976 LOC103331166 LOC103330242 LOC103327823 LOC103338876 LOC107881573 LOC103330359 LOC103339692 LOC103338425
LOC103332405 LOC103319148 LOC107880405 LOC103329890 LOC103340440 LOC103329177 LOC103332803 LOC103319887 LOC103338081 LOC103332394 LOC103318979 LOC103342442 LOC103321274 LOC107881239 LOC103320026 LOC103325070 LOC103322620 LOC103330487 LOC103320254 TRNAV-AAC LOC103325252 LOC103322046 LOC103335805 LOC103343933
